FMN biosynthesis in Pelotomaculum schinkii

Class: Cofactor biosynthesis. Proteins placed by automatic annotation (unreviewed entries).

Sub-pathway: FMN from riboflavin (ATP route)
Step 1 of 1: riboflavin kinase (EC 2.7.1.26); FAD synthase (EC 2.7.7.2). Genes: ribF (Psch_00282, A0A4Y7RDD9)
  riboflavin + ATP = FMN + ADP + H(+) [RHEA:14357]
  FMN + ATP + H(+) = FAD + diphosphate [RHEA:17237]
